UDP-N-acetyl-alpha-D-glucosamine biosynthesis in Thauera chlorobenzoica

Class: Nucleotide-sugar biosynthesis. Proteins placed by automatic annotation (unreviewed entries).

Sub-pathway: UDP-N-acetyl-alpha-D-glucosamine from N-acetyl-alpha-D-glucosamine 1-phosphate
Step 1 of 1: UDP-N-acetylglucosamine diphosphorylase (EC 2.7.7.23); glucosamine-1-phosphate N-acetyltransferase (EC 2.3.1.157). Genes: glmU (Tchl_0772, A0A1H5UHJ6)
  N-acetyl-alpha-D-glucosamine 1-phosphate + UTP + H(+) = UDP-N-acetyl-alpha-D-glucosamine + diphosphate [RHEA:13509]
  alpha-D-glucosamine 1-phosphate + acetyl-CoA = N-acetyl-alpha-D-glucosamine 1-phosphate + CoA + H(+) [RHEA:13725]
